MapMan bin: Carbohydrate metabolism > nucleotide sugar biosynthesis > UDP-N-acetylglucosamine biosynthesis > de novo biosynthesis
Species: Lonicera japonica
Database: MapMan bin assignment (PLAZA 5.0)
Identifier: 3.13.9.1
Parent bin: Carbohydrate metabolism > nucleotide sugar biosynthesis > UDP-N-acetylglucosamine biosynthesis
Child terms with annotated genes: Carbohydrate metabolism > nucleotide sugar biosynthesis > UDP-N-acetylglucosamine biosynthesis > de novo biosynthesis > glutamine:fructose-6-phosphate amidotransferase (3); Carbohydrate metabolism > nucleotide sugar biosynthesis > UDP-N-acetylglucosamine biosynthesis > de novo biosynthesis > glucosamine 6-phosphate N-acetyltransferase (2); Carbohydrate metabolism > nucleotide sugar biosynthesis > UDP-N-acetylglucosamine biosynthesis > de novo biosynthesis > N-acetylglucosamine-phosphate mutase (1); Carbohydrate metabolism > nucleotide sugar biosynthesis > UDP-N-acetylglucosamine biosynthesis > de novo biosynthesis > UDP-N-acetylglucosamine pyrophosphorylase (2)

Carbohydrate metabolism > nucleotide sugar biosynthesis > UDP-N-acetylglucosamine biosynthesis > de novo biosynthesis > glutamine:fructose-6-phosphate amidotransferase (3):
- Lj8C726G3
- Lj9A641G59
- Lj9A641G58

Carbohydrate metabolism > nucleotide sugar biosynthesis > UDP-N-acetylglucosamine biosynthesis > de novo biosynthesis > glucosamine 6-phosphate N-acetyltransferase (2):
- Lj2P137T17
- Lj2P1003T8

Carbohydrate metabolism > nucleotide sugar biosynthesis > UDP-N-acetylglucosamine biosynthesis > de novo biosynthesis > N-acetylglucosamine-phosphate mutase (1):
Lj3A396G10

Carbohydrate metabolism > nucleotide sugar biosynthesis > UDP-N-acetylglucosamine biosynthesis > de novo biosynthesis > UDP-N-acetylglucosamine pyrophosphorylase (2):
Lj1C1147G9, Lj2A344G38
